Organism: Solanum tuberosum
Source: MapMan bin assignment (PLAZA 5.0)

Genes assigned to this bin (3):
- LOC102594336 (long chain acyl-CoA synthetase 1)
- LOC102578151 (long chain acyl-CoA synthetase 4-like)
- LOC102589531 (long chain acyl-CoA synthetase 2)

MapMan bin: Enzyme classification > EC_6 ligases > EC_6.2 ligase forming carbon-sulfur bond
Identifier: 50.6.2
Parent bin: Enzyme classification > EC_6 ligases
